# Carbohydrate metabolism > starch metabolism

Organism: Capsicum annuum
Source: MapMan bin assignment (PLAZA 5.0)

Carbohydrate metabolism > starch metabolism > granule initiation (4):
CAN.G117.5 CAN.G27.11 CAN.G438.64 CAN.G827.6

Carbohydrate metabolism > starch metabolism > biosynthesis (20):
- CAN.G33.2
- CAN.G824.19
- CAN.G1375.13
- CAN.G69.16
- CAN.G1058.8
- CAN.G257.22
- CAN.G585.15
- CAN.G79.69
- CAN.G607.12
- CAN.G567.105
- CAN.G1182.5
- CAN.G337.70
- CAN.G569.6
- CAN.G52.11
- CAN.G206.155
- CAN.G481.17
- CAN.G164.10
- CAN.G311.118
- CAN.G1061.14
- CAN.G1061.39

Carbohydrate metabolism > starch metabolism > degradation (26):
CAN.G1340.1 CAN.G135.32 CAN.G1445.10 CAN.G155.10 CAN.G2009.1 CAN.G223.10 CAN.G276.3 CAN.G279.13 CAN.G287.5 CAN.G311.111 CAN.G311.88 CAN.G367.1 CAN.G371.4 CAN.G371.8 CAN.G39.12 CAN.G39.13 CAN.G39.14 CAN.G398.16 CAN.G447.9 CAN.G459.26 CAN.G529.54 CAN.G544.5 CAN.G681.26 CAN.G81.7 CAN.G812.36
CAN.G86.15

Identifier: 3.2
Parent bin: Carbohydrate metabolism
Child terms with annotated genes: Carbohydrate metabolism > starch metabolism > granule initiation (4); Carbohydrate metabolism > starch metabolism > biosynthesis (20); Carbohydrate metabolism > starch metabolism > degradation (26)
